# RNA processing > mRNA silencing > miRNA pathway > RNA-induced silencing complex (RISC) assembly and export

Organism: Cucumis sativus
Source: MapMan bin assignment (MapMan store resource 536)

RNA processing > mRNA silencing > miRNA pathway > RNA-induced silencing complex (RISC) assembly and export > miRNA recruiting factor (AGO1/AGO10) (1):
csav3_1g005180

RNA processing > mRNA silencing > miRNA pathway > RNA-induced silencing complex (RISC) assembly and export > AGO1-regulatory protein (SQN) (2):
csav3_7g008790 csav3_2g014150

RNA processing > mRNA silencing > miRNA pathway > RNA-induced silencing complex (RISC) assembly and export > assembly factor (TRN1) (2):
- csav3_2g013910
- csav3_2g016250

RNA processing > mRNA silencing > miRNA pathway > RNA-induced silencing complex (RISC) assembly and export > assembly factor (SAD2/EMA1) (1):
- csav3_1g023100

RNA processing > mRNA silencing > miRNA pathway > RNA-induced silencing complex (RISC) assembly and export > regulatory protein (FBW2) (2):
- csav3_3g047620
- csav3_4g008910

RNA processing > mRNA silencing > miRNA pathway > RNA-induced silencing complex (RISC) assembly and export > miRNA nuclear export factor (HASTY) (1):
- csav3_2g004460

RNA processing > mRNA silencing > miRNA pathway > RNA-induced silencing complex (RISC) assembly and export > regulatory protein (SUO) (2):
csav3_1g001700, csav3_3g042090

RNA processing > mRNA silencing > miRNA pathway > RNA-induced silencing complex (RISC) assembly and export > export karyopherin (XPO1) (1):
- csav3_4g009280

Identifier: 16.5.2.2
Parent bin: RNA processing > mRNA silencing > miRNA pathway
Child terms with annotated genes: RNA processing > mRNA silencing > miRNA pathway > RNA-induced silencing complex (RISC) assembly and export > miRNA recruiting factor (AGO1/AGO10) (1); RNA processing > mRNA silencing > miRNA pathway > RNA-induced silencing complex (RISC) assembly and export > AGO1-regulatory protein (SQN) (2); RNA processing > mRNA silencing > miRNA pathway > RNA-induced silencing complex (RISC) assembly and export > assembly factor (TRN1) (2); RNA processing > mRNA silencing > miRNA pathway > RNA-induced silencing complex (RISC) assembly and export > assembly factor (SAD2/EMA1) (1); RNA processing > mRNA silencing > miRNA pathway > RNA-induced silencing complex (RISC) assembly and export > regulatory protein (FBW2) (2); RNA processing > mRNA silencing > miRNA pathway > RNA-induced silencing complex (RISC) assembly and export > miRNA nuclear export factor (HASTY) (1); RNA processing > mRNA silencing > miRNA pathway > RNA-induced silencing complex (RISC) assembly and export > regulatory protein (SUO) (2); RNA processing > mRNA silencing > miRNA pathway > RNA-induced silencing complex (RISC) assembly and export > export karyopherin (XPO1) (1)
